One subsystem of EMBL GEMs Salipaludibacillus agaradhaerens DSM 8721, a genome-scale metabolic model of Salipaludibacillus agaradhaerens DSM 8721: 3 reactions and 4 genes.
The model file names no subsystems; reactions are grouped by the subsystem or pathway that their identifiers have in BiGG, VMH, KEGG or MetaCyc, so a group may be only a fragment of its pathway.

- Dihydroxyacetone phosphate → Methylglyoxal + Phosphate in the cytosol. Methylglyoxal synthase (EC 4.2.3.3), encoded by WP_078576844.1 or WP_078577776.1 (can also be spontaneous).
- H+ + Methylglyoxal + NADPH → Acetol + NADP+ in the cytosol. Aldose reductase (methylglyoxal) (EC 1.1.1.-), encoded by WP_078577162.1.
- H+ + Methylglyoxal + NADH → D-Lactaldehyde + NAD+ in the cytosol. D-Lactaldehyde:NAD+ 1-oxidoreductase (EC 1.1.1.79), encoded by WP_095995557.1.

Genes: WP_078577162.1, WP_095995557.1, WP_078576844.1, WP_078577776.1

Subsystem: Methylglyoxal Metabolism